HOMOLOGY (hanpo-GEM): Glycerolipid metabolism (part 3 of 3)
Organism: Ogataea polymorpha
284 reactions and 28 genes.

178. diacylglycerol acyltransferase (1-18:0, 2-18:1, 3-16:0), ER membrane, EC 2.3.1.20, 2.3.1.22, 2.3.1.26
   palmitoyl-CoA + diglyceride (1-18:0, 2-18:1) => coenzyme A + triglyceride (1-18:0, 2-18:1, 3-16:0)  (endoplasmic reticulum membrane)
   Genes: Hanpo2_74573
   Note: Included by getModelFromHomology

179. diacylglycerol acyltransferase (1-18:0, 2-18:1, 3-16:1), ER membrane, EC 2.3.1.20, 2.3.1.22, 2.3.1.26
   palmitoleoyl-CoA(4-) + diglyceride (1-18:0, 2-18:1) => coenzyme A + triglyceride (1-18:0, 2-18:1, 3-16:1)  (endoplasmic reticulum membrane)
   Genes: Hanpo2_74573
   Note: Included by getModelFromHomology

180. diacylglycerol acyltransferase (1-18:0, 2-18:1, 3-18:0), ER membrane, EC 2.3.1.20, 2.3.1.22, 2.3.1.26
   stearoyl-CoA + diglyceride (1-18:0, 2-18:1) => coenzyme A + triglyceride (1-18:0, 2-18:1, 3-18:0)  (endoplasmic reticulum membrane)
   Genes: Hanpo2_74573
   Note: Included by getModelFromHomology

181. diacylglycerol acyltransferase (1-18:0, 2-18:1, 3-18:1), ER membrane, EC 2.3.1.20, 2.3.1.22, 2.3.1.26
   oleoyl-CoA + diglyceride (1-18:0, 2-18:1) => coenzyme A + triglyceride (1-18:0, 2-18:1, 3-18:1)  (endoplasmic reticulum membrane)
   Genes: Hanpo2_74573
   Note: Included by getModelFromHomology

182. glycerol-3-phosphate acyltransferase (18:1), ER membrane, EC 2.3.1.15, 2.3.1.42
   oleoyl-CoA + glycerol 3-phosphate => coenzyme A + 1-acyl-sn-glycerol 3-phosphate (18:1)  (endoplasmic reticulum membrane)
   Genes: Hanpo2_16530
   Note: Included by getModelFromHomology

183. 1-acyl-sn-glycerol-3-phosphate acyltransferase (1-18:1, 2-16:1), ER membrane, EC 2.3.1.23, 2.3.1.51
   palmitoleoyl-CoA(4-) + 1-acyl-sn-glycerol 3-phosphate (18:1) => coenzyme A + phosphatidate (1-18:1, 2-16:1)  (endoplasmic reticulum membrane)
   Genes: Hanpo2_16181
   Note: Included by getModelFromHomology

184. PA phosphatase (1-18:1, 2-16:1), ER membrane, EC 3.1.3.4
   H2O + phosphatidate (1-18:1, 2-16:1) => phosphate + diglyceride (1-18:1, 2-16:1)  (endoplasmic reticulum membrane)
   Genes: Hanpo2_90368
   Note: Included by getModelFromHomology

185. diacylglycerol acyltransferase (1-18:1, 2-16:1, 3-16:0), ER membrane, EC 2.3.1.20, 2.3.1.22, 2.3.1.26
   palmitoyl-CoA + diglyceride (1-18:1, 2-16:1) => coenzyme A + triglyceride (1-18:1, 2-16:1, 3-16:0)  (endoplasmic reticulum membrane)
   Genes: Hanpo2_74573
   Note: Included by getModelFromHomology

186. diacylglycerol acyltransferase (1-18:1, 2-16:1, 3-16:1), ER membrane, EC 2.3.1.20, 2.3.1.22, 2.3.1.26
   palmitoleoyl-CoA(4-) + diglyceride (1-18:1, 2-16:1) => coenzyme A + triglyceride (1-18:1, 2-16:1, 3-16:1)  (endoplasmic reticulum membrane)
   Genes: Hanpo2_74573
   Note: Included by getModelFromHomology

187. diacylglycerol acyltransferase (1-18:1, 2-16:1, 3-18:0), ER membrane, EC 2.3.1.20, 2.3.1.22, 2.3.1.26
   stearoyl-CoA + diglyceride (1-18:1, 2-16:1) => coenzyme A + triglyceride (1-18:1, 2-16:1, 3-18:0)  (endoplasmic reticulum membrane)
   Genes: Hanpo2_74573
   Note: Included by getModelFromHomology

188. diacylglycerol acyltransferase (1-18:1, 2-16:1, 3-18:1), ER membrane, EC 2.3.1.20, 2.3.1.22, 2.3.1.26
   oleoyl-CoA + diglyceride (1-18:1, 2-16:1) => coenzyme A + triglyceride (1-18:1, 2-16:1, 3-18:1)  (endoplasmic reticulum membrane)
   Genes: Hanpo2_74573
   Note: Included by getModelFromHomology

189. 1-acyl-sn-glycerol-3-phosphate acyltransferase (1-18:1, 2-18:1), ER membrane, EC 2.3.1.23, 2.3.1.51
   oleoyl-CoA + 1-acyl-sn-glycerol 3-phosphate (18:1) => coenzyme A + phosphatidate (1-18:1, 2-18:1)  (endoplasmic reticulum membrane)
   Genes: Hanpo2_16181
   Note: Included by getModelFromHomology

190. PA phosphatase (1-18:1, 2-18:1), ER membrane, EC 3.1.3.4
   H2O + phosphatidate (1-18:1, 2-18:1) => phosphate + diglyceride (1-18:1, 2-18:1)  (endoplasmic reticulum membrane)
   Genes: Hanpo2_90368
   Note: Included by getModelFromHomology

191. diacylglycerol acyltransferase (1-18:1, 2-18:1, 3-16:0), ER membrane, EC 2.3.1.20, 2.3.1.22, 2.3.1.26
   palmitoyl-CoA + diglyceride (1-18:1, 2-18:1) => coenzyme A + triglyceride (1-18:1, 2-18:1, 3-16:0)  (endoplasmic reticulum membrane)
   Genes: Hanpo2_74573
   Note: Included by getModelFromHomology

192. diacylglycerol acyltransferase (1-18:1, 2-18:1, 3-16:1), ER membrane, EC 2.3.1.20, 2.3.1.22, 2.3.1.26
   palmitoleoyl-CoA(4-) + diglyceride (1-18:1, 2-18:1) => coenzyme A + triglyceride (1-18:1, 2-18:1, 3-16:1)  (endoplasmic reticulum membrane)
   Genes: Hanpo2_74573
   Note: Included by getModelFromHomology

193. diacylglycerol acyltransferase (1-18:1, 2-18:1, 3-18:0), ER membrane, EC 2.3.1.20, 2.3.1.22, 2.3.1.26
   stearoyl-CoA + diglyceride (1-18:1, 2-18:1) => coenzyme A + triglyceride (1-18:1, 2-18:1, 3-18:0)  (endoplasmic reticulum membrane)
   Genes: Hanpo2_74573
   Note: Included by getModelFromHomology

194. diacylglycerol acyltransferase (1-18:1, 2-18:1, 3-18:1), ER membrane, EC 2.3.1.20, 2.3.1.22, 2.3.1.26
   oleoyl-CoA + diglyceride (1-18:1, 2-18:1) => coenzyme A + triglyceride (1-18:1, 2-18:1, 3-18:1)  (endoplasmic reticulum membrane)
   Genes: Hanpo2_74573
   Note: Included by getModelFromHomology

195. dihydroxyacetone phosphate acyltransferase (16:0), ER membrane, EC 2.3.1.15, 2.3.1.42
   palmitoyl-CoA + dihydroxyacetone phosphate => coenzyme A + acylglycerone phosphate (16:0)  (endoplasmic reticulum membrane)
   Genes: Hanpo2_15991 or Hanpo2_16530 or Hanpo2_16530
   Note: Included by getModelFromHomology

196. dihydroxyacetone phosphate acyltransferase (16:1), ER membrane, EC 2.3.1.15, 2.3.1.42
   palmitoleoyl-CoA(4-) + dihydroxyacetone phosphate => coenzyme A + acylglycerone phosphate (16:1)  (endoplasmic reticulum membrane)
   Genes: Hanpo2_15991 or Hanpo2_16530 or Hanpo2_16530
   Note: Included by getModelFromHomology

197. dihydroxyacetone phosphate acyltransferase (18:0), ER membrane, EC 2.3.1.15, 2.3.1.42
   stearoyl-CoA + dihydroxyacetone phosphate => coenzyme A + acylglycerone phosphate (18:0)  (endoplasmic reticulum membrane)
   Genes: Hanpo2_16530
   Note: Included by getModelFromHomology

198. dihydroxyacetone phosphate acyltransferase (18:1), ER membrane, EC 2.3.1.15, 2.3.1.42
   oleoyl-CoA + dihydroxyacetone phosphate => coenzyme A + acylglycerone phosphate (18:1)  (endoplasmic reticulum membrane)
   Genes: Hanpo2_16530
   Note: Included by getModelFromHomology

199. glycerol-3-phosphate acyltransferase (16:0), lipid particle, EC 2.3.1.15, 2.3.1.42
   glycerol 3-phosphate + palmitoyl-CoA => coenzyme A + 1-acyl-sn-glycerol 3-phosphate (16:0)  (lipid particle)
   Genes: Hanpo2_16530
   Note: Included by getModelFromHomology

200. 1-acyl-sn-glycerol-3-phosphate acyltransferase (1-16:0, 2-18:1), lipid particle, EC 2.3.1.51, 3.1.1.3
   oleoyl-CoA + 1-acyl-sn-glycerol 3-phosphate (16:0) => coenzyme A + phosphatidate (1-16:0, 2-18:1)  (lipid particle)
   Genes: Hanpo2_16477 or Hanpo2_16477
   Note: Included by getModelFromHomology

201. glycerol-3-phosphate acyltransferase (16:1), lipid particle, EC 2.3.1.15, 2.3.1.42
   glycerol 3-phosphate + palmitoleoyl-CoA(4-) => coenzyme A + 1-acyl-sn-glycerol 3-phosphate (16:1)  (lipid particle)
   Genes: Hanpo2_16530
   Note: Included by getModelFromHomology

202. 1-acyl-sn-glycerol-3-phosphate acyltransferase (1-16:1, 2-18:1), lipid particle, EC 2.3.1.51, 3.1.1.3
   oleoyl-CoA + 1-acyl-sn-glycerol 3-phosphate (16:1) => coenzyme A + phosphatidate (1-16:1, 2-18:1)  (lipid particle)
   Genes: Hanpo2_16477 or Hanpo2_16477
   Note: Included by getModelFromHomology

203. glycerol-3-phosphate acyltransferase (18:0), lipid particle, EC 2.3.1.15, 2.3.1.42
   glycerol 3-phosphate + stearoyl-CoA => coenzyme A + 1-acyl-sn-glycerol 3-phosphate (18:0)  (lipid particle)
   Genes: Hanpo2_16530
   Note: Included by getModelFromHomology

204. 1-acyl-sn-glycerol-3-phosphate acyltransferase (1-18:0, 2-18:1), lipid particle, EC 2.3.1.51, 3.1.1.3
   oleoyl-CoA + 1-acyl-sn-glycerol 3-phosphate (18:0) => coenzyme A + phosphatidate (1-18:0, 2-18:1)  (lipid particle)
   Genes: Hanpo2_16477 or Hanpo2_16477
   Note: Included by getModelFromHomology

205. glycerol-3-phosphate acyltransferase (18:1), lipid particle, EC 2.3.1.15, 2.3.1.42
   glycerol 3-phosphate + oleoyl-CoA => coenzyme A + 1-acyl-sn-glycerol 3-phosphate (18:1)  (lipid particle)
   Genes: Hanpo2_16530
   Note: Included by getModelFromHomology

206. 1-acyl-sn-glycerol-3-phosphate acyltransferase (1-18:1, 2-18:1), lipid particle, EC 2.3.1.51, 3.1.1.3
   oleoyl-CoA + 1-acyl-sn-glycerol 3-phosphate (18:1) => coenzyme A + phosphatidate (1-18:1, 2-18:1)  (lipid particle)
   Genes: Hanpo2_16477 or Hanpo2_16477
   Note: Included by getModelFromHomology

207. dihydroxyacetone phosphate acyltransferase (16:0), lipid particle, EC 2.3.1.15, 2.3.1.42
   dihydroxyacetone phosphate + palmitoyl-CoA => coenzyme A + acylglycerone phosphate (16:0)  (lipid particle)
   Genes: Hanpo2_16530
   Note: Included by getModelFromHomology

208. dihydroxyacetone phosphate acyltransferase (16:1), lipid particle, EC 2.3.1.15, 2.3.1.42
   dihydroxyacetone phosphate + palmitoleoyl-CoA(4-) => coenzyme A + acylglycerone phosphate (16:1)  (lipid particle)
   Genes: Hanpo2_16530
   Note: Included by getModelFromHomology

209. dihydroxyacetone phosphate acyltransferase (18:0), lipid particle, EC 2.3.1.15, 2.3.1.42
   dihydroxyacetone phosphate + stearoyl-CoA => coenzyme A + acylglycerone phosphate (18:0)  (lipid particle)
   Genes: Hanpo2_16530
   Note: Included by getModelFromHomology

210. dihydroxyacetone phosphate acyltransferase (18:1), lipid particle, EC 2.3.1.15, 2.3.1.42
   dihydroxyacetone phosphate + oleoyl-CoA => coenzyme A + acylglycerone phosphate (18:1)  (lipid particle)
   Genes: Hanpo2_16530
   Note: Included by getModelFromHomology

211. DGPP phosphatase (1-16:0, 2-16:1), vacuolar membrane, EC 3.1.3.4, 3.1.3.81
   H2O + 1,2-diacylglycerol 3-diphosphate (1-16:0, 2-16:1) => phosphatidate (1-16:0, 2-16:1) + phosphate + H+  (vacuolar membrane)
   Genes: Hanpo2_103253
   Note: Included by getModelFromHomology

212. PA phosphatase (1-16:0, 2-16:1), vacuolar membrane, EC 3.1.3.4, 3.1.3.81
   phosphatidate (1-16:0, 2-16:1) + H2O => phosphate + diglyceride (1-16:0, 2-16:1)  (vacuolar membrane)
   Genes: Hanpo2_103253
   Note: Included by getModelFromHomology

213. DGPP phosphatase (1-16:1, 2-16:1), vacuolar membrane, EC 3.1.3.4, 3.1.3.81
   H2O + 1,2-diacylglycerol 3-diphosphate (1-16:1, 2-16:1) => phosphate + phosphatidate (1-16:1, 2-16:1) + H+  (vacuolar membrane)
   Genes: Hanpo2_103253
   Note: Included by getModelFromHomology

214. PA phosphatase (1-16:1, 2-16:1), vacuolar membrane, EC 3.1.3.4, 3.1.3.81
   H2O + phosphatidate (1-16:1, 2-16:1) => phosphate + diglyceride (1-16:1, 2-16:1)  (vacuolar membrane)
   Genes: Hanpo2_103253
   Note: Included by getModelFromHomology

215. DGPP phosphatase (1-18:0, 2-16:1), vacuolar membrane, EC 3.1.3.4, 3.1.3.81
   H2O + 1,2-diacylglycerol 3-diphosphate (1-18:0, 2-16:1) => phosphate + phosphatidate (1-18:0, 2-16:1) + H+  (vacuolar membrane)
   Genes: Hanpo2_103253
   Note: Included by getModelFromHomology

216. PA phosphatase (1-18:0, 2-16:1), vacuolar membrane, EC 3.1.3.4, 3.1.3.81
   H2O + phosphatidate (1-18:0, 2-16:1) => phosphate + diglyceride (1-18:0, 2-16:1)  (vacuolar membrane)
   Genes: Hanpo2_103253
   Note: Included by getModelFromHomology

217. DGPP phosphatase (1-18:1, 2-16:1), vacuolar membrane, EC 3.1.3.4, 3.1.3.81
   H2O + 1,2-diacylglycerol 3-diphosphate (1-18:1, 2-16:1) => phosphate + phosphatidate (1-18:1, 2-16:1) + H+  (vacuolar membrane)
   Genes: Hanpo2_103253
   Note: Included by getModelFromHomology

218. PA phosphatase (1-18:1, 2-16:1), vacuolar membrane, EC 3.1.3.4, 3.1.3.81
   H2O + phosphatidate (1-18:1, 2-16:1) => phosphate + diglyceride (1-18:1, 2-16:1)  (vacuolar membrane)
   Genes: Hanpo2_103253
   Note: Included by getModelFromHomology

219. DGPP phosphatase (1-16:0, 2-18:1), vacuolar membrane, EC 3.1.3.4, 3.1.3.81
   H2O + 1,2-diacylglycerol 3-diphosphate (1-16:0, 2-18:1) => phosphate + phosphatidate (1-16:0, 2-18:1) + H+  (vacuolar membrane)
   Genes: Hanpo2_103253
   Note: Included by getModelFromHomology

220. PA phosphatase (1-16:0, 2-18:1), vacuolar membrane, EC 3.1.3.4, 3.1.3.81
   H2O + phosphatidate (1-16:0, 2-18:1) => phosphate + diglyceride (1-16:0, 2-18:1)  (vacuolar membrane)
   Genes: Hanpo2_103253
   Note: Included by getModelFromHomology

221. DGPP phosphatase (1-16:1, 2-18:1), vacuolar membrane, EC 3.1.3.4, 3.1.3.81
   H2O + 1,2-diacylglycerol 3-diphosphate (1-16:1, 2-18:1) => phosphate + phosphatidate (1-16:1, 2-18:1) + H+  (vacuolar membrane)
   Genes: Hanpo2_103253
   Note: Included by getModelFromHomology

222. PA phosphatase (1-16:1, 2-18:1), vacuolar membrane, EC 3.1.3.4, 3.1.3.81
   H2O + phosphatidate (1-16:1, 2-18:1) => phosphate + diglyceride (1-16:1, 2-18:1)  (vacuolar membrane)
   Genes: Hanpo2_103253
   Note: Included by getModelFromHomology

223. DGPP phosphatase (1-18:0, 2-18:1), vacuolar membrane, EC 3.1.3.4, 3.1.3.81
   H2O + 1,2-diacylglycerol 3-diphosphate (1-18:0, 2-18:1) => phosphate + phosphatidate (1-18:0, 2-18:1) + H+  (vacuolar membrane)
   Genes: Hanpo2_103253
   Note: Included by getModelFromHomology

224. PA phosphatase (1-18:0, 2-18:1), vacuolar membrane, EC 3.1.3.4, 3.1.3.81
   H2O + phosphatidate (1-18:0, 2-18:1) => phosphate + diglyceride (1-18:0, 2-18:1)  (vacuolar membrane)
   Genes: Hanpo2_103253
   Note: Included by getModelFromHomology

225. DGPP phosphatase (1-18:1, 2-18:1), vacuolar membrane, EC 3.1.3.4, 3.1.3.81
   H2O + 1,2-diacylglycerol 3-diphosphate (1-18:1, 2-18:1) => phosphate + phosphatidate (1-18:1, 2-18:1) + H+  (vacuolar membrane)
   Genes: Hanpo2_103253
   Note: Included by getModelFromHomology

226. PA phosphatase (1-18:1, 2-18:1), vacuolar membrane, EC 3.1.3.4, 3.1.3.81
   H2O + phosphatidate (1-18:1, 2-18:1) => phosphate + diglyceride (1-18:1, 2-18:1)  (vacuolar membrane)
   Genes: Hanpo2_103253
   Note: Included by getModelFromHomology

227. lysoPA phosphatase (16:0), vacuolar membrane, EC 3.1.3.4, 3.1.3.81
   H2O + 1-acyl-sn-glycerol 3-phosphate (16:0) => phosphate + 1-monoglyceride (16:0)  (vacuolar membrane)
   Genes: Hanpo2_103253
   Note: Included by getModelFromHomology

228. lysoPA phosphatase (16:1), vacuolar membrane, EC 3.1.3.4, 3.1.3.81
   H2O + 1-acyl-sn-glycerol 3-phosphate (16:1) => phosphate + 1-monoglyceride (16:1)  (vacuolar membrane)
   Genes: Hanpo2_103253
   Note: Included by getModelFromHomology

229. lysoPA phosphatase (18:0), vacuolar membrane, EC 3.1.3.4, 3.1.3.81
   H2O + 1-acyl-sn-glycerol 3-phosphate (18:0) => phosphate + 1-monoglyceride (18:0)  (vacuolar membrane)
   Genes: Hanpo2_103253
   Note: Included by getModelFromHomology

230. lysoPA phosphatase (18:1), vacuolar membrane, EC 3.1.3.4, 3.1.3.81
   H2O + 1-acyl-sn-glycerol 3-phosphate (18:1) => phosphate + 1-monoglyceride (18:1)  (vacuolar membrane)
   Genes: Hanpo2_103253
   Note: Included by getModelFromHomology

231. TAG lipase (1-16:0, 2-16:1, 3-16:0), lipid particle, EC 3.1.1.-, 3.1.1.3
   triglyceride (1-16:0, 2-16:1, 3-16:0) + H2O => H+ + palmitate + diglyceride (1-16:0, 2-16:1)  (lipid particle)
   Genes: Hanpo2_16477 or Hanpo2_16477 or Hanpo2_16495
   Note: Included by getModelFromHomology

232. TAG lipase (1-16:0, 2-16:1, 3-16:1), lipid particle, EC 3.1.1.-, 3.1.1.3
   triglyceride (1-16:0, 2-16:1, 3-16:1) + H2O => H+ + palmitoleate + diglyceride (1-16:0, 2-16:1)  (lipid particle)
   Genes: Hanpo2_16477 or Hanpo2_16477
   Note: Included by getModelFromHomology

233. TAG lipase (1-16:0, 2-16:1, 3-18:0), lipid particle, EC 3.1.1.-, 3.1.1.3
   triglyceride (1-16:0, 2-16:1, 3-18:0) + H2O => H+ + stearate + diglyceride (1-16:0, 2-16:1)  (lipid particle)
   Genes: Hanpo2_16477 or Hanpo2_16477
   Note: Included by getModelFromHomology

234. TAG lipase (1-16:0, 2-16:1, 3-18:1), lipid particle, EC 3.1.1.-, 3.1.1.3
   triglyceride (1-16:0, 2-16:1, 3-18:1) + H2O => H+ + oleate + diglyceride (1-16:0, 2-16:1)  (lipid particle)
   Genes: Hanpo2_16477 or Hanpo2_16477
   Note: Included by getModelFromHomology

235. TAG lipase (1-16:1, 2-16:1, 3-16:0), lipid particle, EC 3.1.1.-, 3.1.1.3
   triglyceride (1-16:1, 2-16:1, 3-16:0) + H2O => H+ + palmitate + diglyceride (1-16:1, 2-16:1)  (lipid particle)
   Genes: Hanpo2_16477 or Hanpo2_16477
   Note: Included by getModelFromHomology

236. DAG lipase (1-16:1, 2-16:1), lipid particle, EC 3.1.1.3
   diglyceride (1-16:1, 2-16:1) + H2O => H+ + palmitoleate + 1-monoglyceride (16:1)  (lipid particle)
   Genes: Hanpo2_16495
   Note: Included by getModelFromHomology

237. TAG lipase (1-16:1, 2-16:1, 3-16:1), lipid particle, EC 3.1.1.-, 3.1.1.3
   triglyceride (1-16:1, 2-16:1, 3-16:1) + H2O => H+ + palmitoleate + diglyceride (1-16:1, 2-16:1)  (lipid particle)
   Genes: Hanpo2_16477 or Hanpo2_16477
   Note: Included by getModelFromHomology

238. TAG lipase (1-16:1, 2-16:1, 3-18:0), lipid particle, EC 3.1.1.-, 3.1.1.3
   triglyceride (1-16:1, 2-16:1, 3-18:0) + H2O => H+ + stearate + diglyceride (1-16:1, 2-16:1)  (lipid particle)
   Genes: Hanpo2_16477 or Hanpo2_16477
   Note: Included by getModelFromHomology

239. TAG lipase (1-16:1, 2-16:1, 3-18:1), lipid particle, EC 3.1.1.-, 3.1.1.3
   triglyceride (1-16:1, 2-16:1, 3-18:1) + H2O => H+ + oleate + diglyceride (1-16:1, 2-16:1)  (lipid particle)
   Genes: Hanpo2_16477 or Hanpo2_16477
   Note: Included by getModelFromHomology

240. TAG lipase (1-18:0, 2-16:1, 3-16:0), lipid particle, EC 3.1.1.-, 3.1.1.3
   triglyceride (1-18:0, 2-16:1, 3-16:0) + H2O => H+ + palmitate + diglyceride (1-18:0, 2-16:1)  (lipid particle)
   Genes: Hanpo2_16477 or Hanpo2_16477
   Note: Included by getModelFromHomology

241. TAG lipase (1-18:0, 2-16:1, 3-16:1), lipid particle, EC 3.1.1.-, 3.1.1.3
   triglyceride (1-18:0, 2-16:1, 3-16:1) + H2O => H+ + palmitoleate + diglyceride (1-18:0, 2-16:1)  (lipid particle)
   Genes: Hanpo2_16477 or Hanpo2_16477
   Note: Included by getModelFromHomology

242. TAG lipase (1-18:0, 2-16:1, 3-18:0), lipid particle, EC 3.1.1.-, 3.1.1.3
   triglyceride (1-18:0, 2-16:1, 3-18:0) + H2O => H+ + stearate + diglyceride (1-18:0, 2-16:1)  (lipid particle)
   Genes: Hanpo2_16477 or Hanpo2_16477
   Note: Included by getModelFromHomology

243. TAG lipase (1-18:0, 2-16:1, 3-18:1), lipid particle, EC 3.1.1.-, 3.1.1.3
   triglyceride (1-18:0, 2-16:1, 3-18:1) + H2O => H+ + oleate + diglyceride (1-18:0, 2-16:1)  (lipid particle)
   Genes: Hanpo2_16477 or Hanpo2_16477
   Note: Included by getModelFromHomology

244. TAG lipase (1-18:1, 2-16:1, 3-16:0), lipid particle, EC 3.1.1.-, 3.1.1.3
   triglyceride (1-18:1, 2-16:1, 3-16:0) + H2O => H+ + palmitate + diglyceride (1-18:1, 2-16:1)  (lipid particle)
   Genes: Hanpo2_16477 or Hanpo2_16477
   Note: Included by getModelFromHomology

245. TAG lipase (1-18:1, 2-16:1, 3-16:1), lipid particle, EC 3.1.1.-, 3.1.1.3
   triglyceride (1-18:1, 2-16:1, 3-16:1) + H2O => H+ + palmitoleate + diglyceride (1-18:1, 2-16:1)  (lipid particle)
   Genes: Hanpo2_16477 or Hanpo2_16477
   Note: Included by getModelFromHomology

246. TAG lipase (1-18:1, 2-16:1, 3-18:0), lipid particle, EC 3.1.1.-, 3.1.1.3
   triglyceride (1-18:1, 2-16:1, 3-18:0) + H2O => H+ + stearate + diglyceride (1-18:1, 2-16:1)  (lipid particle)
   Genes: Hanpo2_16477 or Hanpo2_16477
   Note: Included by getModelFromHomology

247. TAG lipase (1-18:1, 2-16:1, 3-18:1), lipid particle, EC 3.1.1.-, 3.1.1.3
   triglyceride (1-18:1, 2-16:1, 3-18:1) + H2O => H+ + oleate + diglyceride (1-18:1, 2-16:1)  (lipid particle)
   Genes: Hanpo2_16477 or Hanpo2_16477
   Note: Included by getModelFromHomology

248. TAG lipase (1-16:0, 2-18:1, 3-16:0), lipid particle, EC 3.1.1.-, 3.1.1.3
   triglyceride (1-16:0, 2-18:1, 3-16:0) + H2O => H+ + palmitate + diglyceride (1-16:0, 2-18:1)  (lipid particle)
   Genes: Hanpo2_16477 or Hanpo2_16477
   Note: Included by getModelFromHomology

249. TAG lipase (1-16:0, 2-18:1, 3-16:1), lipid particle, EC 3.1.1.-, 3.1.1.3
   triglyceride (1-16:0, 2-18:1, 3-16:1) + H2O => H+ + palmitoleate + diglyceride (1-16:0, 2-18:1)  (lipid particle)
   Genes: Hanpo2_16477 or Hanpo2_16477
   Note: Included by getModelFromHomology

250. TAG lipase (1-16:0, 2-18:1, 3-18:0), lipid particle, EC 3.1.1.-, 3.1.1.3
   triglyceride (1-16:0, 2-18:1, 3-18:0) + H2O => H+ + stearate + diglyceride (1-16:0, 2-18:1)  (lipid particle)
   Genes: Hanpo2_16477 or Hanpo2_16477
   Note: Included by getModelFromHomology

251. TAG lipase (1-16:0, 2-18:1, 3-18:1), lipid particle, EC 3.1.1.-, 3.1.1.3
   triglyceride (1-16:0, 2-18:1, 3-18:1) + H2O => H+ + oleate + diglyceride (1-16:0, 2-18:1)  (lipid particle)
   Genes: Hanpo2_16477 or Hanpo2_16477
   Note: Included by getModelFromHomology

252. TAG lipase (1-16:1, 2-18:1, 3-16:0), lipid particle, EC 3.1.1.-, 3.1.1.3
   triglyceride (1-16:1, 2-18:1, 3-16:0) + H2O => H+ + palmitate + diglyceride (1-16:1, 2-18:1)  (lipid particle)
   Genes: Hanpo2_16477 or Hanpo2_16477
   Note: Included by getModelFromHomology

253. TAG lipase (1-16:1, 2-18:1, 3-16:1), lipid particle, EC 3.1.1.-, 3.1.1.3
   triglyceride (1-16:1, 2-18:1, 3-16:1) + H2O => H+ + palmitoleate + diglyceride (1-16:1, 2-18:1)  (lipid particle)
   Genes: Hanpo2_16477 or Hanpo2_16477
   Note: Included by getModelFromHomology

254. TAG lipase (1-16:1, 2-18:1, 3-18:0), lipid particle, EC 3.1.1.-, 3.1.1.3
   triglyceride (1-16:1, 2-18:1, 3-18:0) + H2O => H+ + stearate + diglyceride (1-16:1, 2-18:1)  (lipid particle)
   Genes: Hanpo2_16477 or Hanpo2_16477
   Note: Included by getModelFromHomology

255. TAG lipase (1-16:1, 2-18:1, 3-18:1), lipid particle, EC 3.1.1.-, 3.1.1.3
   triglyceride (1-16:1, 2-18:1, 3-18:1) + H2O => H+ + oleate + diglyceride (1-16:1, 2-18:1)  (lipid particle)
   Genes: Hanpo2_16477 or Hanpo2_16477
   Note: Included by getModelFromHomology

256. TAG lipase (1-18:0, 2-18:1, 3-16:0), lipid particle, EC 3.1.1.-, 3.1.1.3
   triglyceride (1-18:0, 2-18:1, 3-16:0) + H2O => H+ + palmitate + diglyceride (1-18:0, 2-18:1)  (lipid particle)
   Genes: Hanpo2_16477 or Hanpo2_16477
   Note: Included by getModelFromHomology

257. TAG lipase (1-18:0, 2-18:1, 3-16:1), lipid particle, EC 3.1.1.-, 3.1.1.3
   triglyceride (1-18:0, 2-18:1, 3-16:1) + H2O => H+ + palmitoleate + diglyceride (1-18:0, 2-18:1)  (lipid particle)
   Genes: Hanpo2_16477 or Hanpo2_16477
   Note: Included by getModelFromHomology

258. TAG lipase (1-18:0, 2-18:1, 3-18:0), lipid particle, EC 3.1.1.-, 3.1.1.3
   triglyceride (1-18:0, 2-18:1, 3-18:0) + H2O => H+ + stearate + diglyceride (1-18:0, 2-18:1)  (lipid particle)
   Genes: Hanpo2_16477 or Hanpo2_16477
   Note: Included by getModelFromHomology

259. TAG lipase (1-18:0, 2-18:1, 3-18:1), lipid particle, EC 3.1.1.-, 3.1.1.3
   triglyceride (1-18:0, 2-18:1, 3-18:1) + H2O => H+ + oleate + diglyceride (1-18:0, 2-18:1)  (lipid particle)
   Genes: Hanpo2_16477 or Hanpo2_16477
   Note: Included by getModelFromHomology

260. TAG lipase (1-18:1, 2-18:1, 3-16:0), lipid particle, EC 3.1.1.-, 3.1.1.3
   triglyceride (1-18:1, 2-18:1, 3-16:0) + H2O => H+ + palmitate + diglyceride (1-18:1, 2-18:1)  (lipid particle)
   Genes: Hanpo2_16477 or Hanpo2_16477
   Note: Included by getModelFromHomology

261. TAG lipase (1-18:1, 2-18:1, 3-16:1), lipid particle, EC 3.1.1.-, 3.1.1.3
   triglyceride (1-18:1, 2-18:1, 3-16:1) + H2O => H+ + palmitoleate + diglyceride (1-18:1, 2-18:1)  (lipid particle)
   Genes: Hanpo2_16477 or Hanpo2_16477
   Note: Included by getModelFromHomology

262. TAG lipase (1-18:1, 2-18:1, 3-18:0), lipid particle, EC 3.1.1.-, 3.1.1.3
   triglyceride (1-18:1, 2-18:1, 3-18:0) + H2O => H+ + stearate + diglyceride (1-18:1, 2-18:1)  (lipid particle)
   Genes: Hanpo2_16477 or Hanpo2_16477
   Note: Included by getModelFromHomology

263. TAG lipase (1-18:1, 2-18:1, 3-18:1), lipid particle, EC 3.1.1.-, 3.1.1.3
   triglyceride (1-18:1, 2-18:1, 3-18:1) + H2O => H+ + oleate + diglyceride (1-18:1, 2-18:1)  (lipid particle)
   Genes: Hanpo2_16477 or Hanpo2_16477
   Note: Included by getModelFromHomology

264. PC phospholipase A2 (1-16:0, 2-16:1), lipid particle, EC 3.1.1.3
   H2O + phosphatidylcholine (1-16:0, 2-16:1) => H+ + palmitoleate + 1-acylglycerophosphocholine (16:0)  (lipid particle)
   Genes: Hanpo2_16477
   Note: Included by getModelFromHomology

265. PC phospholipase A2 (1-16:1, 2-16:1), lipid particle, EC 3.1.1.3
   H2O + phosphatidylcholine (1-16:1, 2-16:1) => H+ + palmitoleate + 1-acylglycerophosphocholine (16:1)  (lipid particle)
   Genes: Hanpo2_16477
   Note: Included by getModelFromHomology

266. PC phospholipase A2 (1-18:0, 2-16:1), lipid particle, EC 3.1.1.3
   H2O + phosphatidylcholine (1-18:0, 2-16:1) => H+ + palmitoleate + 1-acylglycerophosphocholine (18:0)  (lipid particle)
   Genes: Hanpo2_16477
   Note: Included by getModelFromHomology

267. PC phospholipase A2 (1-18:1, 2-16:1), lipid particle, EC 3.1.1.3
   H2O + phosphatidylcholine (1-18:1, 2-16:1) => H+ + palmitoleate + 1-acylglycerophosphocholine (18:1)  (lipid particle)
   Genes: Hanpo2_16477
   Note: Included by getModelFromHomology

268. PC phospholipase A2 (1-16:0, 2-18:1), lipid particle, EC 3.1.1.3
   H2O + phosphatidylcholine (1-16:0, 2-18:1) => H+ + oleate + 1-acylglycerophosphocholine (16:0)  (lipid particle)
   Genes: Hanpo2_16477
   Note: Included by getModelFromHomology

269. PC phospholipase A2 (1-16:1, 2-18:1), lipid particle, EC 3.1.1.3
   H2O + phosphatidylcholine (1-16:1, 2-18:1) => H+ + oleate + 1-acylglycerophosphocholine (16:1)  (lipid particle)
   Genes: Hanpo2_16477
   Note: Included by getModelFromHomology

270. PC phospholipase A2 (1-18:0, 2-18:1), lipid particle, EC 3.1.1.3
   H2O + phosphatidylcholine (1-18:0, 2-18:1) => H+ + oleate + 1-acylglycerophosphocholine (18:0)  (lipid particle)
   Genes: Hanpo2_16477
   Note: Included by getModelFromHomology

271. PC phospholipase A2 (1-18:1, 2-18:1), lipid particle, EC 3.1.1.3
   H2O + phosphatidylcholine (1-18:1, 2-18:1) => H+ + oleate + 1-acylglycerophosphocholine (18:1)  (lipid particle)
   Genes: Hanpo2_16477
   Note: Included by getModelFromHomology

272. PE phospholipase A2 (1-16:0, 2-16:1), lipid particle, EC 3.1.1.3
   H2O + phosphatidylethanolamine (1-16:0, 2-16:1) => H+ + palmitoleate + 1-acylglycerophosphoethanolamine (16:0)  (lipid particle)
   Genes: Hanpo2_16477 or Hanpo2_16847
   Note: Included by getModelFromHomology

273. PE phospholipase A2 (1-16:1, 2-16:1), lipid particle, EC 3.1.1.3
   H2O + phosphatidylethanolamine (1-16:1, 2-16:1) => H+ + palmitoleate + 1-acylglycerophosphoethanolamine (16:1)  (lipid particle)
   Genes: Hanpo2_16477 or Hanpo2_16847
   Note: Included by getModelFromHomology

274. lysoPE (1-16:1) oleoyl-CoA acyltransferase, lipid particle, EC 3.1.1.3
   oleoyl-CoA + 1-acylglycerophosphoethanolamine (16:1) => coenzyme A + phosphatidylethanolamine (1-16:1, 2-18:1)  (lipid particle)
   Genes: Hanpo2_16847
   Note: Included by getModelFromHomology

275. PE phospholipase A2 (1-16:1, 2-18:1), lipid particle, EC 3.1.1.3
   H2O + phosphatidylethanolamine (1-16:1, 2-18:1) => H+ + oleate + 1-acylglycerophosphoethanolamine (16:1)  (lipid particle)
   Genes: Hanpo2_16477 or Hanpo2_16847
   Note: Included by getModelFromHomology

276. PE phospholipase A2 (1-18:0, 2-16:1), lipid particle, EC 3.1.1.3
   H2O + phosphatidylethanolamine (1-18:0, 2-16:1) => H+ + palmitoleate + 1-acylglycerophosphoethanolamine (18:0)  (lipid particle)
   Genes: Hanpo2_16477 or Hanpo2_16847
   Note: Included by getModelFromHomology

277. PE phospholipase A2 (1-18:1, 2-16:1), lipid particle, EC 3.1.1.3
   H2O + phosphatidylethanolamine (1-18:1, 2-16:1) => H+ + palmitoleate + 1-acylglycerophosphoethanolamine (18:1)  (lipid particle)
   Genes: Hanpo2_16477 or Hanpo2_16847
   Note: Included by getModelFromHomology

278. PE phospholipase A2 (1-16:0, 2-18:1), lipid particle, EC 3.1.1.3
   H2O + phosphatidylethanolamine (1-16:0, 2-18:1) => H+ + oleate + 1-acylglycerophosphoethanolamine (16:0)  (lipid particle)
   Genes: Hanpo2_16477
   Note: Included by getModelFromHomology

279. PE phospholipase A2 (1-18:0, 2-18:1), lipid particle, EC 3.1.1.3
   H2O + phosphatidylethanolamine (1-18:0, 2-18:1) => H+ + oleate + 1-acylglycerophosphoethanolamine (18:0)  (lipid particle)
   Genes: Hanpo2_16477
   Note: Included by getModelFromHomology

280. PE phospholipase A2 (1-18:1, 2-18:1), lipid particle, EC 3.1.1.3
   H2O + phosphatidylethanolamine (1-18:1, 2-18:1) => H+ + oleate + 1-acylglycerophosphoethanolamine (18:1)  (lipid particle)
   Genes: Hanpo2_16477
   Note: Included by getModelFromHomology

281. DAG lipase (1-16:0, 2-18:1), mitochondrion, EC 3.1.1.3
   H2O + diglyceride (1-16:0, 2-18:1) => H+ + 1-monoglyceride (16:0) + oleate  (mitochondrion)
   Genes: Hanpo2_41426
   Note: Included by getModelFromHomology

282. DAG lipase (1-16:1, 2-18:1), mitochondrion, EC 3.1.1.3
   H2O + diglyceride (1-16:1, 2-18:1) => H+ + oleate + 1-monoglyceride (16:1)  (mitochondrion)
   Genes: Hanpo2_41426
   Note: Included by getModelFromHomology

283. DAG lipase (1-18:0, 2-18:1), mitochondrion, EC 3.1.1.3
   H2O + diglyceride (1-18:0, 2-18:1) => H+ + oleate + 1-monoglyceride (18:0)  (mitochondrion)
   Genes: Hanpo2_41426
   Note: Included by getModelFromHomology

284. DAG lipase (1-18:1, 2-18:1), mitochondrion, EC 3.1.1.3
   H2O + diglyceride (1-18:1, 2-18:1) => H+ + oleate + 1-monoglyceride (18:1)  (mitochondrion)
   Genes: Hanpo2_41426
   Note: Included by getModelFromHomology